EMBL GEMs Flavobacterium enshiense DK69: Sterol Biosynthesis
Organism: Flavobacterium enshiense DK69
3 reactions and 1 gene.
The model file names no subsystems; reactions are grouped by the subsystem or pathway that their identifiers have in BiGG, VMH, KEGG or MetaCyc, so a group may be only a fragment of its pathway.

1. Mevalonate kinase  gtp (MEVK3), EC 2.7.1.36
   GTP + R Mevalonate => GDP + H+ + R 5 Phosphomevalonate  (cytosol)

2. Phosphomevalonate kinase (PMEVK), EC 2.7.4.2
   ATP + R 5 Phosphomevalonate => ADP + R 5 Diphosphomevalonate  (cytosol)

3. Diphosphomevalonate decarboxylase (DPMVD), EC 4.1.1.33
   ATP + R 5 Diphosphomevalonate => ADP + CO2 + Isopentenyl diphosphate + Phosphate  (cytosol)
   Genes: WP_035630818.1